Glycine cleavage in Pacificitalea manganoxidans DY25

Genome GCF_002504165.1 (Alphaproteobacteria); 5 of 5 orthologous groups present.

- GcvP1, Glycine cleavage system protein P (pyridoxal-binding), N-terminal domain (COG0403; EC 1.4.4.2): CBW24_RS06905 (WP_097373095.1, 949 aa)
- GcvP2, Glycine cleavage system protein P (pyridoxal-binding), C-terminal domain (COG1003; EC 1.4.4.2): CBW24_RS06905 (WP_097373095.1, 949 aa)
- GcvT, Glycine cleavage system protein T (aminomethyltransferase) (COG0404; EC 2.1.2.10): CBW24_RS01220 (WP_097372414.1, 828 aa), CBW24_RS06895 (WP_097373094.1, 388 aa), CBW24_RS07280 (WP_097373155.1, 1000 aa)
- GcvH, Glycine cleavage system protein H (lipoate-binding) (COG0509): CBW24_RS06900 (WP_088664389.1, 119 aa)
- Lpd, Dihydrolipoyl dehydrogenase (COG1249; EC 1.8.1.4): CBW24_RS05320 (WP_097372905.1, 451 aa), CBW24_RS08395 (WP_097373299.1, 465 aa), CBW24_RS09250 (WP_097373418.1, 474 aa), CBW24_RS13155 (WP_088663489.1, 464 aa), CBW24_RS13420 (WP_097374247.1, 474 aa)
